Xylan Metabolism in Lachnoclostridium phytofermentans ISDg
Subsystem of EMBL GEMs Lachnoclostridium phytofermentans ISDg, a genome-scale metabolic model of Lachnoclostridium phytofermentans ISDg. It holds 6 reactions and 4 genes.
The model file names no subsystems; reactions are grouped by the subsystem or pathway that their identifiers have in BiGG, VMH, KEGG or MetaCyc, so a group may be only a fragment of its pathway.

1. Alpha-glucuronidase, de-branching xylan
   H2O + Xylan (4 backbone units, 1 glcur side chain) <=> D-Glucuronate + Xylotetraose  (cytosol)
   Genes: WP_012201164.1

2. Exo-xylosidase
   3 H2O + Xylotetraose <=> 4 D-Xylose  (cytosol)
   Genes: WP_012198692.1 or WP_012201017.1

3. Exo-xylosidase
   2 H2O + Xylotriose <=> 3 D-Xylose  (cytosol)
   Genes: WP_012198692.1 or WP_012201017.1

4. Exo-xylosidase
   H2O + Xylobiose <=> 2 D-Xylose  (cytosol)
   Genes: WP_012198692.1 or WP_012201017.1

5. Xylanase (endo-acting) (extracellular)
   H2O + Xylan (12 backbone units, 3 glcur side chain) => Xylan (4 backbone units, 1 glcur side chain) + Xylan (8 backbone units, 2 glcur side chain)  (extracellular space)
   Genes: WP_081428613.1

6. Xylanase (endo-acting) (extracellular)
   H2O + Xylan (8 backbone units, 2 glcur side chain) => 2 Xylan (4 backbone units, 1 glcur side chain)  (extracellular space)
   Genes: WP_081428613.1